MapMan bin: Protein biosynthesis > ribosome biogenesis > small ribosomal subunit (SSU) > SSU proteome > component RPS4
Species: Eucalyptus grandis
Database: MapMan bin assignment (PLAZA 5.0)
Identifier: 17.1.3.1.5
Parent bin: Protein biosynthesis > ribosome biogenesis > small ribosomal subunit (SSU) > SSU proteome

Genes assigned to this bin (3):
- LOC104425650 (40S ribosomal protein S4-3)
- LOC104426364 (40S ribosomal protein S4-3)
- LOC104414304 (40S ribosomal protein S4-3)
